Organism: Bos taurus

Receptors in cell-cell communication lists:
- CD40 (Tumor necrosis factor receptor superfamily member 5): listed by ConnectomeDB2025; inferred from the human pair; PMID 1374165, 24189063, 7516405, 7543281
- ITGA2B: listed by ConnectomeDB2025; inferred from the human pair; PMID 11875495, 22461623
- ITGA4: listed by ConnectomeDB2025; inferred from the human pair; PMID 33571526
- ITGA5 (Integrin alpha-5): listed by ConnectomeDB2025; inferred from the human pair; PMID 22461623, 33571526
- ITGAM: listed by ConnectomeDB2025; inferred from the human pair; PMID 17372166, 22461623, 32149455
- ITGAV (Integrin alpha-V): listed by ConnectomeDB2025; inferred from the human pair; PMID 31331973, 33571526
- ITGB1 (Integrin beta-1): listed by ConnectomeDB2025; inferred from the human pair; PMID 22461623, 33571526
- ITGB2 (Integrin beta-2): listed by ConnectomeDB2025; inferred from the human pair; PMID 17372166, 22461623
- ITGB3: listed by ConnectomeDB2025; inferred from the human pair; PMID 11875495, 22461623, 31331973, 33571526

Ligand: CD40LG
Protein name: CD40 ligand